Glutathione metabolism in Burkholderia pseudomallei 1026b

Class: Sulfur metabolism. Proteins placed by automatic annotation (unreviewed entries).

Member: glutathione gamma-glutamate hydrolase (EC 3.4.19.13); gamma-glutamyltransferase (EC 2.3.2.2). Genes: BP1026B_I3090 (A0A0H3HMX7)
  an S-substituted glutathione + H2O = an S-substituted L-cysteinylglycine + L-glutamate [RHEA:59468]
  an N-terminal (5-L-glutamyl)-[peptide] + an alpha-amino acid = 5-L-glutamyl amino acid + an N-terminal L-alpha-aminoacyl-[peptide] [RHEA:23904]
  glutathione + H2O = L-cysteinylglycine + L-glutamate [RHEA:28807]
Member: glutathione gamma-glutamate hydrolase (EC 3.4.19.13); gamma-glutamyltransferase (EC 2.3.2.2). Genes: BP1026B_II1370 (A0A0H3HZU7)
  an S-substituted glutathione + H2O = an S-substituted L-cysteinylglycine + L-glutamate [RHEA:59468]
  glutathione + H2O = L-cysteinylglycine + L-glutamate [RHEA:28807]
  an N-terminal (5-L-glutamyl)-[peptide] + an alpha-amino acid = 5-L-glutamyl amino acid + an N-terminal L-alpha-aminoacyl-[peptide] [RHEA:23904]
